Glycine biosynthesis in Thermogladius calderae 1633

Class: Amino-acid biosynthesis. Proteins placed by automatic annotation (unreviewed entries).

Other members. Genes: glyA (TCELL_0801, I3TEN7)
